Organism: Schrenkiella parvula
Source: MapMan bin assignment (PLAZA 5.0)

Genes assigned to this bin (13):
Sp2g26870, Sp5g09500, Sp5g32570, Sp3g30000, Sp7g37180, Sp6g23770, Sp1g27420, Sp4g15200, Sp7g34030, Sp7g32770, Sp1g33890, Sp6g18590, Sp3g11950

MapMan bin: Cell wall organisation > pectin > rhamnogalacturonan I > modification and degradation > beta-galactosidase (BGAL)
Identifier: 21.3.2.2.3
Parent bin: Cell wall organisation > pectin > rhamnogalacturonan I > modification and degradation
